A KEGG organism pathway
Organism: Marinobacter shengliensis (Prokaryotes > Bacteria > other Gammaproteobacteria > Marinobacter)
Projected from a reference pathway through KEGG orthologs, so not all of it need apply to this organism.

Reaction sequence 1
Step 1: 5-Phospho-alpha-D-ribose 1-diphosphate <=> 1-(5-Phospho-D-ribosyl)-ATP. 1-(5-Phospho-D-ribosyl)-ATP + Diphosphate <=> ATP + 5-Phospho-alpha-D-ribose 1-diphosphate (R01071, EC 2.4.2.17). Catalysed by ATP phosphoribosyltransferase: hisG (MAALD49_26790); ATP phosphoribosyltransferase regulatory subunit: hisZ (MAALD49_27420).
Step 2: 1-(5-Phospho-D-ribosyl)-ATP => Phosphoribosyl-AMP. 1-(5-Phospho-D-ribosyl)-ATP + H2O <=> Phosphoribosyl-AMP + Diphosphate (R04035, EC 3.6.1.31). Catalysed by phosphoribosyl-ATP pyrophosphohydrolase: hisE (MAALD49_33860).
Step 3: Phosphoribosyl-AMP => 5-(5-Phospho-D-ribosylaminoformimino)-1-(5-phosphoribosyl)-imidazole-4-carboxamide. Phosphoribosyl-AMP + H2O <=> 5-(5-Phospho-D-ribosylaminoformimino)-1-(5-phosphoribosyl)-imidazole-4-carboxamide (R04037, EC 3.5.4.19). Catalysed by phosphoribosyl-AMP cyclohydrolase: hisI (MAALD49_29260), hisI (MAALD49_33850).
Step 4: 5-(5-Phospho-D-ribosylaminoformimino)-1-(5-phosphoribosyl)-imidazole-4-carboxamide <=> N-(5'-Phospho-D-1'-ribulosylformimino)-5-amino-1-(5''-phospho-D-ribosyl)-4-imidazolecarboxamide (R04640, EC 5.3.1.16). Catalysed by phosphoribosylformimino-5-aminoimidazole carboxamide ribotide isomerase: hisA (MAALD49_32300).
Step 5: N-(5'-Phospho-D-1'-ribulosylformimino)-5-amino-1-(5''-phospho-D-ribosyl)-4-imidazolecarboxamide => D-erythro-1-(Imidazol-4-yl)glycerol 3-phosphate. N-(5'-Phospho-D-1'-ribulosylformimino)-5-amino-1-(5''-phospho-D-ribosyl)-4-imidazolecarboxamide + L-Glutamine <=> D-erythro-1-(Imidazol-4-yl)glycerol 3-phosphate + 1-(5'-Phosphoribosyl)-5-amino-4-imidazolecarboxamide + L-Glutamate (R04558, EC 4.3.2.10). Catalysed by imidazole glycerol-phosphate synthase subunit HisF: hisF (MAALD49_32290); imidazole glycerol-phosphate synthase subunit HisH: hisH (MAALD49_32310).
Step 6: D-erythro-1-(Imidazol-4-yl)glycerol 3-phosphate => 3-(Imidazol-4-yl)-2-oxopropyl phosphate. D-erythro-1-(Imidazol-4-yl)glycerol 3-phosphate <=> 3-(Imidazol-4-yl)-2-oxopropyl phosphate + H2O (R03457, EC 4.2.1.19). Catalysed by imidazoleglycerol-phosphate dehydratase: hisB (MAALD49_32320).
Step 7: 3-(Imidazol-4-yl)-2-oxopropyl phosphate <=> L-Histidinol phosphate. L-Histidinol phosphate + 2-Oxoglutarate <=> 3-(Imidazol-4-yl)-2-oxopropyl phosphate + L-Glutamate (R03243, EC 2.6.1.9). Catalysed by histidinol-phosphate aminotransferase: hisC2 (MAALD49_23130), hisC1 (MAALD49_26770).
Step 8: L-Histidinol phosphate => L-Histidinol. L-Histidinol phosphate + H2O <=> L-Histidinol + Orthophosphate (R03013, EC 3.1.3.15). Catalysed by histidinol-phosphatase: MAALD49_07980.
Step 9: L-Histidinol => L-Histidinal. L-Histidinol + NAD+ <=> L-Histidinal + NADH + H+ (R03012, EC 1.1.1.23). Catalysed by histidinol dehydrogenase: hisD (MAALD49_26780).
Step 10: L-Histidinal => L-Histidine. L-Histidinal + H2O + NAD+ <=> L-Histidine + NADH + H+ (R01163, EC 1.1.1.23). Catalysed by histidinol dehydrogenase: hisD.

Further reactions
- L-Glutamate + L-Cysteine => gamma-L-Glutamyl-L-cysteine. ATP + L-Glutamate + L-Cysteine <=> ADP + Orthophosphate + gamma-L-Glutamyl-L-cysteine (R00894, EC 6.3.2.2). Catalysed by glutamate---cysteine ligase: gshA (MAALD49_05270).
- Imidazole-4-acetaldehyde => Imidazole-4-acetate. Imidazole-4-acetaldehyde + NAD+ + H2O <=> Imidazole-4-acetate + NADH + H+ (R04065, EC 1.2.1.3). Catalysed by aldehyde dehydrogenase (NAD+): putA (MAALD49_20340).

Name of this pathway: Histidine metabolism - Marinobacter shengliensis
KEGG pathway mshe00340
Class: Metabolism > Amino acid metabolism

Modules complete in this genome
- Histidine biosynthesis, PRPP => histidine (M00026)
